LOC103829752 targets
Brassica rapa, PlantRegMap

Genes with the motif in their promoter (359):
LOC103827805, LOC103827851, LOC103828106, LOC103828123, LOC103828309, LOC103828403, LOC103828482, LOC103828582, LOC103828596, LOC103828653, LOC103828810, LOC103828841, LOC103828862, LOC103828902, LOC103829092, LOC103829096, LOC103829199, LOC103829264, LOC103829957, LOC103830156, LOC103830279, LOC103830373, LOC103830452, LOC103830483, LOC103830590,
LOC103830927, LOC103831215, LOC103831319, LOC103831409, LOC103831427, LOC103831465, LOC103831467, LOC103831756, LOC103831762, LOC103831776, LOC103831789, LOC103831900, LOC103831902, LOC103832070, LOC103832215, LOC103832347, LOC103832372, LOC103832393, LOC103832626, LOC103832655, LOC103832763, LOC103832858, LOC103832972, LOC103833049, LOC103833095,
LOC103833096, LOC103833108, LOC103833183, LOC103833187, LOC103833273, LOC103833529, LOC103833538, LOC103833708, LOC103833936, LOC103834086, LOC103834142, LOC103834166, LOC103834204, LOC103834265, LOC103834325, LOC103834544, LOC103834576, LOC103834589, LOC103834834, LOC103835079, LOC103835217, LOC103835491, LOC103835555, LOC103835807, LOC103836023,
LOC103836110, LOC103836155, LOC103836242, LOC103836248, LOC103836274, LOC103836311, LOC103836410, LOC103836413, LOC103836448, LOC103836454, LOC103836652, LOC103836682, LOC103836754, LOC103836819, LOC103837052, LOC103837227, LOC103837368, LOC103837416, LOC103837525, LOC103837797, LOC103837926, LOC103838131, LOC103838144, LOC103838220, LOC103838400,
LOC103838791, LOC103838979, LOC103839116, LOC103839118, LOC103839216, LOC103839327, LOC103839705, LOC103839782, LOC103840095, LOC103840636, LOC103840720, LOC103840925, LOC103840977, LOC103841025, LOC103841150, LOC103841163, LOC103841345, LOC103841364, LOC103841583, LOC103841693, LOC103841793, LOC103841850, LOC103842088, LOC103842328, LOC103842480,
LOC103842644, LOC103842696, LOC103842730, LOC103842733, LOC103842865, LOC103843147, LOC103843248, LOC103843249, LOC103843385, LOC103843449, LOC103843517, LOC103843560, LOC103843570, LOC103844016, LOC103844025, LOC103844095, LOC103844166, LOC103844220, LOC103844278, LOC103844348, LOC103844696, LOC103844731, LOC103844827, LOC103844923, LOC103845031,
LOC103845051, LOC103845137, LOC103845217, LOC103845223, LOC103845408, LOC103845467, LOC103845521, LOC103845522, LOC103845706, LOC103845708, LOC103845928, LOC103846106, LOC103846161, LOC103846474, LOC103846497, LOC103846592, LOC103846612, LOC103846946, LOC103847076, LOC103847180, LOC103847274, LOC103847653, LOC103847655, LOC103847690, LOC103847933,
LOC103848416, LOC103848711, LOC103848842, LOC103848964, LOC103849248, LOC103849442, LOC103849735, LOC103849788, LOC103849996, LOC103850109, LOC103850201, LOC103850379, LOC103850414, LOC103850837, LOC103851179, LOC103851199, LOC103851307, LOC103851338, LOC103851341, LOC103851450, LOC103851562, LOC103851640, LOC103851670, LOC103851871, LOC103852014,
LOC103852020, LOC103852036, LOC103852137, LOC103852175, LOC103852195, LOC103852343, LOC103852348, LOC103852354, LOC103852382, LOC103852507, LOC103852573, LOC103852965, LOC103853291, LOC103853378, LOC103853487, LOC103853496, LOC103853539, LOC103853591, LOC103853850, LOC103853975, LOC103854173, LOC103854504, LOC103854667, LOC103855304, LOC103855603,
LOC103855604, LOC103855646, LOC103855647, LOC103855656, LOC103855689, LOC103855786, LOC103856270, LOC103856399, LOC103856836, LOC103857201, LOC103857237, LOC103857261, LOC103857311, LOC103857576, LOC103857603, LOC103857685, LOC103857691, LOC103857710, LOC103857747, LOC103858043, LOC103858067, LOC103858258, LOC103858263, LOC103858313, LOC103858353,
LOC103858411, LOC103858558, LOC103859022, LOC103859070, LOC103859296, LOC103859396, LOC103859421, LOC103859551, LOC103859721, LOC103860141, LOC103860414, LOC103860602, LOC103860803, LOC103861118, LOC103861565, LOC103861575, LOC103861765, LOC103862291, LOC103862402, LOC103862800, LOC103862923, LOC103863087, LOC103863109, LOC103863149, LOC103863313,
LOC103863325, LOC103863448, LOC103863720, LOC103864121, LOC103864853, LOC103865130, LOC103865160, LOC103865509, LOC103865992, LOC103866000, LOC103866130, LOC103866225, LOC103866325, LOC103866329, LOC103866577, LOC103866588, LOC103866874, LOC103866878, LOC103866879, LOC103866880, LOC103867109, LOC103867352, LOC103867782, LOC103867854, LOC103867914,
LOC103867964, LOC103868030, LOC103868031, LOC103868089, LOC103868482, LOC103868521, LOC103868572, LOC103868664, LOC103869139, LOC103869345, LOC103869640, LOC103870114, LOC103870298, LOC103870772, LOC103871122, LOC103871173, LOC103871256, LOC103871263, LOC103871289, LOC103871525, LOC103871534, LOC103871689, LOC103871749, LOC103871994, LOC103872361,
LOC103872378, LOC103872740, LOC103872747, LOC103872817, LOC103872856, LOC103872920, LOC103873148, LOC103873192, LOC103873300, LOC103873471, LOC103873515, LOC103873563, LOC103873689, LOC103873840, LOC103874373, LOC103874469, LOC103874515, LOC103874596, LOC103874622, LOC103874907, LOC103874909, LOC103875085, LOC103875139, LOC103875160, LOC103875181,
LOC103875201, TRNAA-AGC, TRNAD-GUC, TRNAG-CCC, TRNAK-CUU, TRNAP-CGG, TRNAS-UGA, TRNAT-AGU, TRNAV-CAC
